DNA replication - Paludibaculum fermentans
KEGG pathway pfer03030
Organism: Paludibaculum fermentans (Prokaryotes > Bacteria > Acidobacteriota > Paludibaculum)
Derived from the reference map by orthology, which does not show that the pathway is active here.
Class: Genetic Information Processing > Replication and repair

Genes:
- IRI77_03350: 3'-5' exonuclease [K02342; EC 2.7.7.7]
- IRI77_08660: DNA polymerase III subunit epsilon [K02342; EC 2.7.7.7]
- IRI77_17490: DNA polymerase III subunit alpha [K02337; EC 2.7.7.7]
- dnaE (IRI77_23735): DNA polymerase III subunit alpha [K02337; EC 2.7.7.7]
- dnaX (IRI77_00765): DNA polymerase III subunit gamma/tau [K02343; EC 2.7.7.7]
- IRI77_07065: AAA family ATPase [K02341; EC 2.7.7.7]
- holA (IRI77_24675): DNA polymerase III subunit delta [K02340; EC 2.7.7.7]
- IRI77_23830: DNA polymerase III subunit beta [K02338; EC 2.7.7.7]
- IRI77_37645: DnaB-like helicase C-terminal domain-containing protein [K02314; EC 5.6.2.3]
- dnaB (IRI77_30035): replicative DNA helicase [K02314; EC 5.6.2.3]
- IRI77_37650: toprim domain-containing protein [K02316; EC 2.7.7.101]
- IRI77_14610: DNA primase [K02316; EC 2.7.7.101]
- IRI77_30770: single-stranded DNA-binding protein [K03111]
- rnhA (IRI77_00880): ribonuclease HI [K03469; EC 3.1.26.4]
- IRI77_21135: ribonuclease HII [K03470; EC 3.1.26.4]
- ligA (IRI77_37045): NAD-dependent DNA ligase LigA [K01972; EC 6.5.1.2]
- IRI77_16220: ribonuclease H-like domain-containing protein [K02319; EC 2.7.7.7]
- IRI77_34075: AAA family ATPase [K10742; EC 5.6.2.3, 3.1.-.-]
